Organism: Polaribacter aquimarinus. Proteins placed by automatic annotation (unreviewed entries).

Other members. Genes: DIS07_03110 (A0A2U2JEQ2)

Pathway: purine nucleoside salvage (purine metabolism) in Polaribacter aquimarinus.
